Pathway: Glycerophospholipid metabolism - Paenisporosarcina antarctica
KEGG pathway panc00564
Organism: Paenisporosarcina antarctica (Prokaryotes > Bacteria > Bacilli > Paenisporosarcina)
Derived from the reference map by orthology, which does not show that the pathway is active here.
Class: Metabolism > Lipid metabolism

Phosphatidylethanolamine (PE) biosynthesis, PA => PS => PE (module M00093, complete in this genome)
1) Phosphatidate => CDP-diacylglycerol. CTP + Phosphatidate <=> Diphosphate + CDP-diacylglycerol (R01799, EC 2.7.7.41). Catalysed by phosphatidate cytidylyltransferase: E2636_10085.
2) CDP-diacylglycerol => Phosphatidylserine. CDP-diacylglycerol + L-Serine <=> CMP + Phosphatidylserine (R01800, EC 2.7.8.8). Catalysed by CDP-diacylglycerol---serine O-phosphatidyltransferase: pssA (E2636_02990), pssA (E2636_06750).
3) Phosphatidylserine => Phosphatidylethanolamine. Phosphatidylserine <=> Phosphatidylethanolamine + CO2 (R02055, EC 4.1.1.65). Catalysed by phosphatidylserine decarboxylase: E2636_06755.

Further reactions
- 1,2-Diacyl-sn-glycerol => Phosphatidate. ATP + 1,2-Diacyl-sn-glycerol <=> ADP + Phosphatidate (R02240, EC 2.7.1.107). Catalysed by diacylglycerol kinase (ATP): E2636_02690.
- sn-Glycero-3-phosphocholine => sn-Glycerol 3-phosphate + Choline. sn-Glycero-3-phosphocholine + H2O <=> Choline + sn-Glycerol 3-phosphate (R01030, EC 3.1.4.46). Catalysed by glycerophosphoryl diester phosphodiesterase: E2636_07320, E2636_10630, E2636_12850, E2636_14005, E2636_15505, E2636_15680.
- sn-Glycerol 3-phosphate <=> Glycerone phosphate. sn-Glycerol 3-phosphate + NAD+ <=> Glycerone phosphate + NADH + H+ (R00842, EC 1.1.1.94). Catalysed by glycerol-3-phosphate dehydrogenase (NAD(P)+): E2636_09475.
- 1-Acyl-sn-glycerol 3-phosphate => Phosphatidate. Phosphatidate + CoA <=> 1-Acyl-sn-glycerol 3-phosphate + Acyl-CoA (R02241, EC 2.3.1.51). Catalysed by 1-acyl-sn-glycerol-3-phosphate acyltransferase: E2636_09495.
- sn-Glycerol 1-phosphate => Heptaprenylglyceryl phosphate. sn-Glycerol 1-phosphate + all-trans-Heptaprenyl diphosphate <=> Heptaprenylglyceryl phosphate + Diphosphate (R12699, EC 2.5.1.-). Catalysed by heptaprenylglyceryl phosphate synthase: E2636_02640.
- Heptaprenylglycerol => Diacetylheptaprenylglycerol. Heptaprenylglycerol + 2 Acetyl-CoA <=> Diacetylheptaprenylglycerol + 2 CoA (R12701, EC 2.3.1.-). Catalysed by heptaprenylglycerol acetyltransferase: E2636_04735.
- sn-Glycerol 3-phosphate <=> Glycerone phosphate. sn-Glycerol 3-phosphate + NADP+ <=> Glycerone phosphate + NADPH + H+ (R00844, EC 1.1.1.94). Catalysed by glycerol-3-phosphate dehydrogenase (NAD(P)+): E2636_09475.
- sn-Glycerol 3-phosphate <=> Glycerone phosphate. sn-Glycerol 3-phosphate + FAD <=> Glycerone phosphate + FADH2 (R00848, EC 1.1.5.3). Catalysed by glycerol-3-phosphate dehydrogenase: E2636_09805, E2636_12495.
- sn-Glycerol 3-phosphate => CDP-glycerol. CTP + sn-Glycerol 3-phosphate <=> Diphosphate + CDP-glycerol (R00856, EC 2.7.7.39). Catalysed by glycerol-3-phosphate cytidylyltransferase: tagD (E2636_12045).
- sn-Glycerol 3-phosphate => 1-Acyl-sn-glycerol 3-phosphate. Acyl phosphate + sn-Glycerol 3-phosphate <=> 1-Acyl-sn-glycerol 3-phosphate + Orthophosphate (R12241, EC 2.3.1.275). Catalysed by acyl phosphate:glycerol-3-phosphate acyltransferase: plsY (E2636_07940), E2636_13970, E2636_14310.
- Ethanolamine <=> Acetaldehyde. Ethanolamine <=> Acetaldehyde + Ammonia (R00749, EC 4.3.1.7). Catalysed by ethanolamine ammonia-lyase large subunit: E2636_15990, E2636_16025; ethanolamine ammonia-lyase small subunit: E2636_15985, E2636_16030; ethanolamine utilization protein EutA: E2636_16020.
- sn-Glycero-3-phosphoethanolamine => Ethanolamine + sn-Glycerol 3-phosphate. sn-Glycero-3-phosphoethanolamine + H2O <=> Ethanolamine + sn-Glycerol 3-phosphate (R01470, EC 3.1.4.46). Catalysed by glycerophosphoryl diester phosphodiesterase: E2636_07320, E2636_10630, E2636_12850, E2636_14005, E2636_15505, E2636_15680.
- CDP-diacylglycerol => Phosphatidylglycerophosphate. CDP-diacylglycerol + sn-Glycerol 3-phosphate <=> CMP + Phosphatidylglycerophosphate (R01801, EC 2.7.8.5). Catalysed by CDP-diacylglycerol---glycerol-3-phosphate 3-phosphatidyltransferase: pgsA (E2636_09910).
- Phosphatidylglycerophosphate => Phosphatidylglycerol. Phosphatidylglycerophosphate + H2O <=> Phosphatidylglycerol + Orthophosphate (R02029, EC 3.1.3.27). Catalysed by phosphatidylglycerophosphatase: E2636_06760.
- Phosphatidylglycerol => Cardiolipin. 2 Phosphatidylglycerol <=> Cardiolipin + Glycerol (R07390, EC 2.7.8.-). Catalysed by cardiolipin synthase A/B: cls (E2636_02095).

Other genes on the map
- E2636_05505: alpha/beta hydrolase [K01048; EC 3.1.1.5]

Modules complete in this genome
- Phosphatidylethanolamine (PE) biosynthesis, PA => PS => PE (M00093)
